NADH dehydrogenase in Crinalium epipsammum PCC 9333

Genome GCF_000317495.1 (Cyanobacteriota); 12 of 15 orthologous groups present.

- NuoB, NADH:ubiquinone oxidoreductase 20 kD subunit (chain B) or related Fe-S oxidoreductase (COG0377; EC 7.1.1.2): CRI9333_RS15200 (WP_015204053.1, 246 aa)
- NuoD, NADH:ubiquinone oxidoreductase 49 kD subunit (chain D) (COG0649; EC 7.1.1.2): CRI9333_RS16535 (WP_015204314.1, 394 aa)
- NuoK, NADH:ubiquinone oxidoreductase subunit 11 or 4L (chain K) (COG0713; EC 7.1.1.2): CRI9333_RS16990 (WP_015204408.1, 103 aa)
- NuoA, NADH:ubiquinone oxidoreductase subunit 3 (chain A) (COG0838; EC 7.1.1.2): CRI9333_RS15205 (WP_015204054.1, 120 aa)
- NuoJ, NADH:ubiquinone oxidoreductase subunit 6 (chain J) (COG0839; EC 7.1.1.2): CRI9333_RS16995 (WP_015204409.1, 214 aa)
- NuoC, NADH:ubiquinone oxidoreductase 27 kD subunit (chain C) (COG0852; EC 7.1.1.2): CRI9333_RS15195 (WP_015204052.1, 180 aa)
- NuoH, NADH:ubiquinone oxidoreductase subunit 1 (chain H) (COG1005; EC 7.1.1.2): CRI9333_RS17005 (WP_015204411.1, 372 aa)
- NuoN, NADH:ubiquinone oxidoreductase subunit 2 (chain N) (COG1007; EC 7.1.1.2): CRI9333_RS20620 (WP_015205092.1, 525 aa)
- NuoM, NADH:ubiquinone oxidoreductase subunit 4 (chain M) (COG1008; EC 7.1.1.2): CRI9333_RS07670 (WP_015202596.1, 502 aa), CRI9333_RS10165 (WP_015203083.1, 530 aa), CRI9333_RS12840 (WP_015203597.1, 567 aa), CRI9333_RS18185 (WP_015204638.1, 495 aa)
- NuoL, Membrane H+-translocase/NADH:ubiquinone oxidoreductase subunit 5 (chain L)/Multisubunit Na+/H+ antiporter, MnhA subunit (COG1009; EC 7.1.1.2): CRI9333_RS07675 (WP_015202597.1, 621 aa), CRI9333_RS10170 (WP_015203084.1, 689 aa), CRI9333_RS18175 (WP_015204636.1, 613 aa)
- NuoI, Formate hydrogenlyase subunit 6/NADH:ubiquinone oxidoreductase 23 kD subunit (chain I) (COG1143; EC 7.1.1.2): CRI9333_RS10330 (WP_015203115.1, 134 aa), CRI9333_RS17000 (WP_198013683.1, 193 aa), CRI9333_RS19780 (WP_015204939.1, 75 aa)
- NuoE, NADH:ubiquinone oxidoreductase 24 kD subunit (chain E) (COG1905; EC 7.1.1.2): CRI9333_RS20285 (WP_015205029.1, 218 aa)
Not found in this genome: NuoG (COG1034), NuoF (COG1894), NDUFA12 (COG3761)
